Pbr020726.1 targets
Pyrus bretschneideri, PlantRegMap

Method: promoter motif matches that lie in conserved elements or pass the FunTFBS conservation filter

Targets with a functional binding site (FunTFBS) (14):
Pbr004255.1 Pbr005789.1 Pbr009369.1 Pbr010873.1 Pbr013751.1 Pbr015914.1 Pbr016849.1 Pbr017902.1 Pbr026627.1 Pbr027794.1 Pbr034263.1 Pbr034428.1 Pbr035512.1 Pbr040231.1

Targets with a motif in a conserved element (41):
Pbr000375.1 Pbr001686.1 Pbr001917.3 Pbr002901.1 Pbr004276.1 Pbr005914.1 Pbr007343.1 Pbr007970.1 Pbr008363.1 Pbr008602.1 Pbr009254.1 Pbr011420.1 Pbr012209.1 Pbr012358.1 Pbr013089.1 Pbr015939.1 Pbr016460.1 Pbr017766.1 Pbr017838.1 Pbr018721.1 Pbr020910.1 Pbr021059.1 Pbr022575.1 Pbr023348.1 Pbr023595.1
Pbr025816.1 Pbr026594.1 Pbr029594.2 Pbr031588.1 Pbr033071.1 Pbr033383.1 Pbr033970.1 Pbr035962.1 Pbr036057.1 Pbr036771.1 Pbr037112.1 Pbr038364.1 Pbr039067.1 Pbr039953.1 Pbr041308.1 Pbr042280.1
